Reactions with no subsystem in Maricaulis maris MCS10
Subsystem of EMBL GEMs Maricaulis maris MCS10, a genome-scale metabolic model of Maricaulis maris MCS10. It holds 15 reactions and 12 genes.

reaction | equation | compartment | EC | gene rule | PMID
Alcohol dehydrogenase (propanol) | NAD+ + 1-Propanol <-> H+ + NADH + Propanal | cytosol | 1.1.1.202 | WP_011644455.1 | -
3 hydroxyacyl CoA dehydratase  3 hydroxydodecanoyl CoA | (S)-3-Hydroxydodecanoyl-CoA <-> H2O + Trans Dodec 2 enoyl CoA | cytosol | - | WP_011642208.1 or WP_011643613.1 | -
Glutaredoxin reductase | Glutaredoxin (oxidized) + 2 Reduced glutathione -> Glutaredoxin (reduced) + Oxidized glutathione | cytosol | 1.8.4.2 | WP_011642961.1 or WP_011644200.1 | -
SCYSSL | 2 Reduced glutathione + S-Sulfo-L-cysteine <-> L-Cysteine + Oxidized glutathione + H+ + Sulfite | cytosol | - | - | -
O succinylhomoserine lyase  L cysteine | L-Cysteine + O-Succinyl-L-homoserine -> H+ + Succinate + L Cystathionine | cytosol | - | - | -
Cystathionine b lyase | H2O + L Cystathionine -> L-Homocysteine + Ammonium + Pyruvate | cytosol | - | WP_011643796.1 | -
Biomass reaction | 0.000215957 10-Formyltetrahydrofolate + 0.497466 L-Alanine + 0.000215957 S-Adenosyl-L-methionine + 0.286451 L-Arginine + 0.233442 L-Asparagine + 0.233442 L-Aspartate + 52.4155 ATP + 0.00504062 Calcium + 0.00504062 Chloride + 0.000557809 CoA + 9.68419e-05 Co2+ + 0.129292 CTP + 0.000686609 Cu2+ + 0.0886878 L-Cysteine + 0.0253397 DATP + 0.0261638 DCTP + 0.0261638 DGTP + 0.0253397 DTTP + 0.000215957 FAD + 0.00650293 Fe2+ + 0.00756142 Fe3+ + 0.254849 L-Glutamine + 0.254849 L-Glutamate + 0.59329 Glycine + 0.208303 GTP + 47.0666 H2O + 0.0917461 L-Histidine + 0.281354 L-Isoleucine + 0.189029 Potassium + 0.436303 L-Leucine + 0.332324 L-Lysine + 0.148832 L-Methionine + 0.00840103 Magnesium + 0.000215957 5,10-Methylenetetrahydrofolate + 0.000669178 Mn2+ + 9.68419e-05 Menaquinol 8 + 0.00177318 NAD+ + 0.000432883 NADP+ + 0.179414 L-Phenylalanine + 0.214074 L-Proline + 0.000215957 Pyridoxal 5'-phosphate + 0.000215957 Riboflavin + 0.208977 L-Serine + 0.004201 Sulfate + 0.000215957 5,6,7,8-Tetrahydrofolate + 0.000215957 Thiamine diphosphate + 0.245675 L-Threonine + 0.0550478 L-Tryptophan + 0.133541 L-Tyrosine + 0.0968419 Undecaprenyl-diphospho-N-acetylmuramoyl-(N-acetylglucosamine)-L-ala-D-glu-meso-2,6-diaminopimeloyl-D-ala-D-ala + 0.139553 UTP + 0.409798 L-Valine + 0.000330231 Zinc -> 52.2462 ADP + 52.2462 H+ + 52.242 Phosphate + 0.749462 Diphosphate | cytosol | - | - | -
Sulfite reductase (ferredoxin dependent) | 8 H+ + Sulfite + 3 Ferredoxin (reduced form 4:2) -> 3 H2O + Hydrogen sulfide + 3 Ferredoxin (oxidized form 4:2) | cytosol | - | - | -
HOPNTAL3 | 4-Hydroxy-2-oxopentanoate -> Acetaldehyde + Pyruvate | cytosol | 4.1.3.39 | - | -
IMP cyclohydrolase | 5-Formamido-1-(5-phospho-D-ribosyl)imidazole-4-carboxamide -> H2O + IMP | cytosol | 3.5.4.10 | WP_011644853.1 | -
Acetohydroxy acid isomeroreductase | (S)-2-Acetolactate + H+ + NADPH -> (R)-2,3-Dihydroxy-3-methylbutanoate + NADP+ | cytosol | 1.1.1.86 | WP_011642230.1 or WP_011643957.1 | -
3-ketoacyl-CoA thiolase | 3-Oxohexanoyl-CoA + CoA -> Acetyl-CoA + Butanoyl-CoA | cytosol | 2.3.1.9 | WP_011642637.1 | -
Hydroxymethylglutaryl CoA synthase (ir) | Acetoacetyl-CoA + Acetyl-CoA + H2O -> CoA + H+ + Hydroxymethylglutaryl CoA | cytosol | 2.3.3.10 | - | -
Phosphoglycerate kinase | 3-Phospho-D-glyceroyl phosphate + ADP <-> 3-Phospho-D-glycerate + ATP | cytosol | - | WP_011644526.1 | -
Succinyldiaminopimelate transaminase | L-Glutamate + N-Succinyl-2-L-amino-6-oxoheptanedioate -> 2-Oxoglutarate + N-Succinyl-LL-2,6-diaminoheptanedioate | cytosol | 2.6.1.17 | WP_011642427.1 | -

Genes: WP_011644455.1, WP_011643796.1, WP_011642208.1, WP_011643613.1, WP_011642961.1, WP_011644200.1, WP_011644853.1, WP_011642230.1, WP_011643957.1, WP_011642637.1, WP_011644526.1, WP_011642427.1